A KEGG organism pathway
Organism: Corynebacterium tuberculostearicum (Prokaryotes > Bacteria > Actinomycetota > Corynebacterium)
Derived from the reference map by orthology, which does not show that the pathway is active here.

Interactions and regulation (reference wiring, genes placed by orthology)
  Key: -> activation, -| inhibition, => induced expression, =| repressed expression, --- binding, -+- dissociation, ..> indirect effect, -/- lost interaction, ... state change.
  I6I74_10155 [iscS] -> I6I74_04075 [TST]/I6I74_07820 [TST]
  I6I74_05945 [moaD] --- I6I74_05925 [moeZR]
  I6I74_05945 [moaD] -> I6I74_05930 [MOCS2B]
  I6I74_10155 [iscS] -> I6I74_05925 [moeZR]

Genes
  I6I74_10155: cysteine desulfurase [K04487; EC 2.8.1.7]
  I6I74_04075: sulfurtransferase [K01011; EC 2.8.1.1, 2.8.1.2]
  I6I74_07820: sulfurtransferase [K01011; EC 2.8.1.1, 2.8.1.2]
  mnmA (I6I74_10175): tRNA 2-thiouridine(34) synthase MnmA [K00566; EC 2.8.1.13]
  I6I74_05930: molybdenum cofactor biosynthesis protein MoaE [K03635; EC 2.8.1.12]
  moaA (I6I74_10015): GTP 3',8-cyclase MoaA [K03639; EC 4.1.99.22]
  I6I74_05945: MoaD/ThiS family protein [K03636]
  I6I74_05925: ThiF family adenylyltransferase [K21147; EC 2.7.7.80, 2.7.7.-, 2.8.1.11, 2.8.1.-]
  moaC (I6I74_10005): cyclic pyranopterin monophosphate synthase MoaC [K03637; EC 4.6.1.17]

This pathway is Sulfur relay system - Corynebacterium tuberculostearicum.
KEGG pathway ctub04122
Class: Genetic Information Processing > Folding, sorting and degradation
